Lysine biosynthesis in Curtobacterium flaccumfaciens pv. flaccumfaciens BRIP 70614

Genome GCF_017909455.1 (Actinomycetota); 10 of 12 orthologous groups present.

- MetL1, Aspartate kinase (COG0527; EC 2.7.2.4): JG550_RS12155 (WP_017888681.1, 421 aa)
  L-aspartate + ATP = 4-phospho-L-aspartate + ADP
- Asd, Aspartate-semialdehyde dehydrogenase (COG0136; EC 1.2.1.11): JG550_RS12150 (WP_071405015.1, 350 aa)
  L-aspartate 4-semialdehyde + phosphate + NADP(+) = 4-phospho-L-aspartate + NADPH + H(+)
- DapA, 4-hydroxy-tetrahydrodipicolinate synthase (COG0329; EC 4.3.3.7): JG550_RS05750 (WP_017885921.1, 325 aa)
  L-aspartate 4-semialdehyde + pyruvate = (2S,4S)-4-hydroxy-2,3,4,5-tetrahydrodipicolinate + H2O + H(+)
- DapB, 4-hydroxy-tetrahydrodipicolinate reductase (COG0289; EC 1.17.1.8): JG550_RS05725 (WP_244993428.1, 248 aa)
  (1) (S)-2,3,4,5-tetrahydrodipicolinate + NAD(+) + H2O = (2S,4S)-4-hydroxy-2,3,4,5-tetrahydrodipicolinate + NADH + H(+). (2) (S)-2,3,4,5-tetrahydrodipicolinate + NADP(+) + H2O = (2S,4S)-4-hydroxy-2,3,4,5-tetrahydrodipicolinate + NADPH + H(+)
- DapD, Tetrahydrodipicolinate N-succinyltransferase (COG2171; EC 2.3.1.117): JG550_RS04490 (WP_209049486.1, 321 aa)
  (S)-2,3,4,5-tetrahydrodipicolinate + succinyl-CoA + H2O = (S)-2-succinylamino-6-oxoheptanedioate + CoA
- AbgB, N-acetyldiaminopimelate deacetylase (COG1473; EC 3.5.1.47): JG550_RS04460 (WP_209049483.1, 397 aa)
  N-acetyl-(2S,6S)-2,6-diaminopimelate + H2O = (2S,6S)-2,6-diaminopimelate + acetate
- DapF, Diaminopimelate epimerase (COG0253; EC 5.1.1.7): JG550_RS05805 (WP_027464770.1, 296 aa)
  (2S,6S)-2,6-diaminopimelate = meso-2,6-diaminopimelate
- LysA, Diaminopimelate decarboxylase (COG0019; EC 4.1.1.20): JG550_RS10395 (WP_209131922.1, 473 aa)
  meso-2,6-diaminopimelate + H(+) = L-lysine + CO2
- ARO8, 2-aminoadipate aminotransferase (COG1167; EC 2.6.1.39): JG550_RS03155 (WP_244993372.1, 483 aa), JG550_RS06565 (WP_209132311.1, 478 aa), JG550_RS17905 (WP_209129479.1, 434 aa)
  L-2-aminoadipate + 2-oxoglutarate = 2-oxoadipate + L-glutamate
- LysX, LysW-2-aminoadipate ligase (COG0189; EC 6.3.2.43): JG550_RS14165 (WP_209131488.1, 332 aa), JG550_RS14565 (WP_110861118.1, 392 aa)
  [amino-group carrier protein]-C-terminal-L-glutamate + L-2-aminoadipate + ATP = [amino-group carrier protein]-C-terminal-N-(1,4-dicarboxybutan-1-yl)-L-glutamine + ADP + phosphate + H(+)
Not found in this genome: Lys2b (COG3320), Saccharopine reductase (COG1748)
